Ubiquinone biosynthesis in endosymbiont of Galathealinum brachiosum

Class: Cofactor biosynthesis. Proteins placed by automatic annotation (unreviewed entries).

Member: chorismate lyase (EC 4.1.3.40). Genes: ubiC (DIZ80_09775, A0A370DDV5)
  chorismate = 4-hydroxybenzoate + pyruvate [RHEA:16505]
Member: 4-hydroxybenzoate polyprenyltransferase (EC 2.5.1.39). Genes: ubiA (DIZ80_09480, A0A370DDX6)
  all-trans-octaprenyl diphosphate + 4-hydroxybenzoate = 4-hydroxy-3-(all-trans-octaprenyl)benzoate + diphosphate [RHEA:27782]
Member: 2-methoxy-6-polyprenyl-1,4-benzoquinol methylase (EC 2.1.1.201); demethylmenaquinone methyltransferase (EC 2.1.1.163). Genes: ubiE (DIZ80_10010, A0A370DDF8)
  a 2-methoxy-6-(all-trans-polyprenyl)benzene-1,4-diol + S-adenosyl-L-methionine = a 5-methoxy-2-methyl-3-(all-trans-polyprenyl)benzene-1,4-diol + S-adenosyl-L-homocysteine + H(+) [RHEA:28286]
  a 2-demethylmenaquinol + S-adenosyl-L-methionine = a menaquinol + S-adenosyl-L-homocysteine + H(+) [RHEA:42640]
Member: 4-hydroxy-3-polyprenylbenzoate decarboxylase (EC 4.1.1.98). Genes: ubiD (DIZ80_10780, A0A370DEE9)
  a 4-hydroxy-3-(all-trans-polyprenyl)benzoate + H(+) = a 2-(all-trans-polyprenyl)phenol + CO2 [RHEA:41680]
Member: 3-demethylubiquinol 3-O-methyltransferase (EC 2.1.1.64); 2-polyprenyl-6-hydroxyphenol methylase (EC 2.1.1.222). Genes: ubiG (DIZ80_16635, A0A370D6K1)
  a 3-demethylubiquinol + S-adenosyl-L-methionine = a ubiquinol + S-adenosyl-L-homocysteine + H(+) [RHEA:44380]
  a 3-(all-trans-polyprenyl)benzene-1,2-diol + S-adenosyl-L-methionine = a 2-methoxy-6-(all-trans-polyprenyl)phenol + S-adenosyl-L-homocysteine + H(+) [RHEA:31411]
Member: 3-demethoxyubiquinol 3-hydroxylase (EC 1.14.99.60). Genes: coq7 (DIZ80_12350, A0A370DDQ8)
  a 5-methoxy-2-methyl-3-(all-trans-polyprenyl)benzene-1,4-diol + AH2 + O2 = a 3-demethylubiquinol + A + H2O [RHEA:50908]
Other members. Genes: ubiB (DIZ80_10000, A0A370DCH5), ubiJ (DIZ80_10005, A0A370DCH8), DIZ80_12430 (A0A370DDT3), ubiK (DIZ80_10975, A0A370DDY6), DIZ80_12435 (A0A370DES4), ubiU (DIZ80_06685, A0A370DFX8), ubiT (DIZ80_06700, A0A370DFZ0), ubiV (DIZ80_06690, A0A370DGZ7)
